Organism: Neorhodopirellula pilleata. Proteins placed by automatic annotation (unreviewed entries).

Sub-pathway: GDP-L-fucose from GDP-alpha-D-mannose
Step 2 of 2: GDP-L-fucose synthase (EC 1.1.1.271). Genes: fcl_1 (Pla100_15420, A0A5C6ARU0)
  GDP-beta-L-fucose + NADP(+) = GDP-4-dehydro-alpha-D-rhamnose + NADPH + H(+) [RHEA:18885]

Pathway: GDP-L-fucose biosynthesis via de novo pathway (nucleotide-sugar biosynthesis) in Neorhodopirellula pilleata.
